Organism: Dorcoceras hygrometricum
Source: PlantRegMap
Method: promoter scan with the factor's binding motif, no further support

Genes with the motif in their promoter (1896):
F511_37345 F511_21422 F511_47573 F511_40775 F511_41132 F511_16190 F511_27957 F511_14471 F511_31678 F511_40177 F511_38400 F511_42231 F511_42382 F511_32052 F511_11894 F511_27440 F511_44481 F511_45510 F511_02861 F511_36388 F511_43226 F511_16500 F511_39506 F511_30513 F511_14557
F511_19817 F511_37233 F511_32035 F511_38431 F511_26863 F511_01332 F511_31766 F511_33630 F511_25753 F511_24202 F511_26269 F511_22177 F511_22097 F511_32272 F511_35854 F511_31757 F511_07256 F511_10140 F511_34992 F511_42976 F511_04852 F511_22070 F511_11239 F511_25233 F511_17115
F511_36654 F511_07421 F511_31435 F511_22749 F511_39780 F511_29158 F511_23571 F511_04034 F511_32217 F511_13962 F511_12919 F511_31217 F511_19916 F511_19749 F511_31218 F511_33910 F511_20986 F511_32075 F511_42046 F511_21907 F511_27306 F511_03465 F511_33875 F511_43984 F511_35150
F511_44728 F511_07973 F511_41866 F511_34983 F511_36406 F511_30510 F511_34798 F511_16705 F511_30331 F511_38667 F511_23827 F511_20491 F511_13582 F511_44205 F511_37968 F511_44303 F511_04135 F511_44482 F511_35353 F511_45348 F511_17195 F511_35754 F511_33268 F511_01588 F511_32980
F511_16999 F511_24056 F511_15773 F511_39107 F511_00173 F511_30596 F511_25181 F511_19980 F511_33278 F511_44220 F511_35508 F511_08102 F511_39237 F511_43212 F511_18467 F511_07870 F511_20468 F511_24112 F511_29449 F511_20332 F511_06991 F511_43285 F511_42652 F511_28399 F511_09432
F511_29432 F511_31660 F511_14414 F511_22483 F511_33086 F511_20972 F511_08638 F511_25270 F511_12075 F511_22854 F511_16248 F511_18090 F511_23948 F511_43303 F511_23896 F511_35657 F511_16600 F511_34619 F511_24430 F511_44924 F511_08328 F511_05758 F511_32570 F511_17673 F511_31603
F511_33030 F511_40022 F511_27510 F511_35261 F511_02600 F511_14638 F511_44123 F511_32970 F511_29515 F511_34136 F511_33090 F511_07202 F511_46117 F511_39251 F511_10127 F511_30345 F511_30619 F511_43456 F511_44610 F511_24401 F511_11091 F511_30996 F511_19272 F511_25005 F511_15876
F511_33038 F511_30701 F511_38157 F511_13569 F511_46638 F511_12474 F511_09942 F511_30124 F511_19301 F511_08726 F511_18438 F511_36290 F511_32493 F511_17501 F511_10950 F511_33724 F511_28519 F511_40650 F511_22098 F511_09717 F511_36930 F511_22059 F511_38480 F511_17380 F511_38287
F511_15139 F511_16171 F511_23855 F511_28780 F511_14474 F511_11104 F511_32787 F511_44088 F511_35122 F511_23818 F511_38140 F511_19673 F511_32853 F511_31014 F511_28278 F511_31937 F511_31857 F511_07155 F511_29669 F511_27649 F511_24041 F511_22241 F511_09294 F511_30672 F511_43266
F511_40950 F511_43454 F511_20485 F511_36714 F511_34488 F511_38995 F511_44299 F511_28080 F511_20571 F511_15882 F511_29833 F511_02416 F511_35328 F511_18747 F511_09388 F511_23905 F511_16841 F511_29223 F511_08311 F511_05022 F511_30040 F511_09024 F511_44385 F511_16122 F511_20996
F511_38183 F511_12696 F511_01184 F511_33216 F511_20900 F511_25790 F511_25280 F511_29098 F511_45034 F511_24131 F511_16336 F511_02709 F511_34795 F511_21419 F511_10390 F511_31438 F511_04990 F511_09298 F511_10366 F511_37758 F511_39140 F511_14191 F511_28594 F511_10336 F511_24115
F511_32386 F511_25416 F511_10555 F511_02008 F511_19894 F511_33837 F511_22615 F511_15652 F511_38220 F511_35723 F511_13092 F511_23880 F511_43306 F511_15268 F511_24137 F511_19518 F511_10805 F511_43136 F511_14395 F511_25352 F511_34537 F511_14713 F511_39262 F511_42687 F511_41189
F511_23814 F511_36556 F511_08937 F511_15422 F511_12377 F511_15598 F511_10228 F511_06594 F511_26708 F511_02695 F511_15433 F511_08434 F511_37304 F511_05615 F511_31791 F511_24525 F511_42188 F511_38446 F511_19497 F511_38506 F511_43790 F511_43466 F511_18781 F511_41098 F511_35172
F511_45663 F511_22775 F511_08719 F511_43107 F511_41821 F511_39201 F511_42218 F511_13868 F511_39515 F511_02821 F511_32621 F511_25278 F511_16763 F511_04235 F511_43952 F511_30612 F511_05648 F511_05039 F511_11032 F511_13189 F511_07501 F511_39792 F511_25350 F511_24819 F511_37931
F511_41245 F511_22792 F511_09068 F511_31933 F511_04490 F511_41613 F511_35976 F511_27475 F511_34508 F511_44496 F511_24839 F511_40743 F511_31886 F511_25956 F511_31900 F511_23006 F511_41079 F511_30940 F511_35273 F511_39381 F511_38077 F511_12689 F511_45423 F511_42399 F511_38107
F511_34197 F511_22625 F511_02829 F511_32812 F511_31005 F511_15694 F511_45756 F511_25080 F511_41110 F511_13787 F511_41357 F511_42497 F511_16089 F511_07283 F511_25551 F511_22662 F511_28140 F511_18505 F511_11157 F511_30066 F511_30232 F511_42569 F511_22078 F511_35937 F511_38214
F511_28587 F511_29797 F511_39589 F511_36383 F511_31762 F511_42330 F511_02148 F511_41238 F511_29441 F511_24256 F511_17422 F511_46335 F511_29757 F511_08639 F511_35612 F511_45031 F511_38528 F511_37673 F511_44364 F511_32910 F511_21669 F511_27586 F511_01560 F511_43679 F511_38430
F511_43585 F511_03194 F511_14917 F511_16069 F511_05373 F511_41102 F511_44911 F511_44329 F511_11173 F511_44183 F511_34196 F511_07194 F511_34431 F511_18464 F511_13419 F511_08320 F511_27860 F511_35018 F511_24626 F511_29490 F511_32623 F511_46146 F511_02191 F511_12290 F511_26802
F511_34190 F511_13199 F511_23944 F511_45878 F511_28131 F511_32432 F511_39973 F511_41172 F511_32505 F511_33363 F511_37048 F511_36186 F511_33256 F511_09121 F511_44685 F511_22426 F511_38448 F511_42242 F511_09670 F511_19012 F511_46587 F511_42208 F511_30990 F511_19631 F511_26850
F511_40487 F511_44998 F511_42317 F511_06971 F511_40940 F511_26460 F511_26277 F511_34148 F511_25397 F511_27175 F511_44000 F511_37051 F511_37696 F511_16947 F511_34165 F511_14131 F511_43035 F511_26335 F511_10500 F511_13035 F511_06000 F511_31977 F511_44274 F511_07513 F511_10099
F511_02123 F511_38444 F511_37316 F511_30913 F511_10376 F511_31002 F511_37972 F511_12058 F511_43430 F511_39793 F511_25571 F511_12056 F511_19448 F511_39573 F511_00493 F511_34301 F511_28445 F511_18788 F511_43708 F511_29544 F511_07768 F511_27657 F511_41358 F511_30412 F511_16957
F511_37111 F511_19130 F511_24493 F511_35023 F511_01701 F511_30082 F511_38057 F511_33095 F511_00855 F511_07222 F511_27213 F511_43485 F511_20181 F511_36818 F511_15875 F511_29492 F511_20742 F511_13763 F511_34978 F511_23376 F511_01954 F511_31702 F511_15589 F511_36813 F511_27479
F511_15541 F511_25706 F511_40861 F511_16120 F511_09526 F511_13758 F511_00691 F511_40282 F511_22119 F511_13954 F511_25177 F511_42404 F511_19076 F511_43147 F511_42530 F511_14160 F511_14169 F511_17239 F511_30288 F511_41720 F511_19537 F511_29843 F511_16995 F511_19877 F511_36554
F511_08718 F511_34396 F511_35643 F511_10712 F511_08319 F511_01657 F511_20076 F511_27243 F511_19404 F511_26636 F511_15814 F511_12257 F511_38469 F511_09481 F511_27683 F511_30346 F511_42073 F511_16161 F511_28341 F511_07113 F511_30783 F511_25599 F511_18681 F511_36569 F511_09145
F511_39507 F511_30185 F511_39339 F511_33061 F511_24933 F511_27981 F511_45176 F511_22877 F511_26627 F511_33797 F511_42555 F511_40454 F511_43088 F511_34757 F511_25552 F511_03479 F511_37933 F511_44101 F511_24072 F511_36628 F511_32152 F511_25625 F511_13415 F511_29296 F511_33524
F511_45726 F511_46189 F511_15497 F511_01667 F511_44673 F511_34894 F511_40004 F511_29166 F511_34756 F511_31978 F511_39542 F511_38159 F511_11413 F511_13096 F511_17199 F511_39129 F511_23144 F511_44456 F511_08863 F511_12754 F511_13093 F511_08699 F511_25071 F511_08691 F511_08543
F511_41691 F511_39578 F511_04467 F511_33332 F511_31810 F511_26502 F511_26459 F511_06591 F511_30455 F511_38466 F511_17248 F511_21838 F511_20725 F511_03942 F511_21261 F511_41403 F511_16595 F511_22378 F511_17214 F511_42578 F511_36276 F511_10648 F511_40978 F511_02138 F511_42018
F511_37388 F511_11695 F511_08856 F511_44990 F511_03926 F511_09993 F511_18713 F511_16767 F511_41008 F511_11084 F511_26547 F511_33583 F511_14885 F511_09808 F511_43312 F511_44676 F511_44725 F511_03555 F511_42189 F511_05609 F511_23026 F511_37868 F511_03976 F511_34773 F511_20961
F511_40018 F511_24341 F511_33611 F511_39449 F511_41965 F511_34600 F511_27189 F511_27733 F511_08673 F511_09154 F511_32310 F511_31739 F511_20417 F511_45387 F511_03865 F511_29703 F511_46386 F511_39509 F511_35565 F511_39635 F511_22994 F511_32172 F511_21116 F511_37191 F511_29299
F511_44995 F511_42783 F511_21888 F511_17730 F511_42799 F511_15846 F511_40011 F511_02720 F511_24192 F511_08784 F511_21629 F511_12857 F511_32054 F511_11141 F511_36189 F511_31366 F511_06822 F511_04274 F511_33013 F511_37532 F511_41672 F511_38645 F511_16733 F511_44480 F511_43897
F511_35245 F511_27888 F511_11900 F511_21240 F511_31024 F511_23907 F511_41860 F511_11753 F511_19956 F511_33011 F511_23761 F511_05372 F511_20648 F511_26772 F511_27034 F511_12596 F511_24458 F511_23773 F511_28312 F511_44559 F511_43782 F511_40793 F511_36460 F511_37509 F511_03536
F511_41814 F511_35653 F511_28953 F511_12323 F511_30048 F511_15406 F511_34701 F511_42281 F511_30076 F511_16765 F511_43803 F511_40024 F511_21853 F511_26697 F511_32871 F511_25357 F511_31637 F511_22950 F511_24705 F511_15885 F511_22029 F511_03088 F511_22560 F511_42077 F511_31262
F511_35132 F511_35800 F511_23817 F511_43470 F511_40903 F511_26913 F511_13603 F511_44470 F511_42094 F511_42861 F511_02683 F511_17246 F511_23938 F511_13842 F511_31089 F511_13935 F511_33230 F511_09626 F511_33084 F511_34905 F511_06391 F511_44038 F511_30154 F511_35540 F511_35905
F511_16320 F511_01185 F511_44065 F511_16052 F511_26810 F511_26191 F511_28778 F511_05291 F511_15441 F511_43944 F511_31573 F511_43776 F511_42535 F511_06125 F511_31267 F511_15013 F511_23554 F511_16833 F511_32840 F511_15327 F511_05181 F511_13563 F511_17731 F511_40839 F511_16489
F511_32089 F511_17913 F511_24988 F511_28985 F511_11306 F511_37675 F511_26193 F511_27992 F511_44577 F511_22012 F511_18996 F511_34060 F511_00655 F511_17193 F511_12134 F511_28153 F511_36056 F511_21102 F511_26359 F511_21651 F511_37798 F511_35850 F511_18688 F511_31227 F511_38787
F511_36624 F511_15833 F511_40219 F511_21074 F511_29944 F511_37124 F511_25126 F511_26608 F511_27574 F511_43208 F511_15037 F511_30482 F511_26851 F511_41732 F511_40368 F511_16851 F511_22418 F511_12450 F511_33401 F511_41057 F511_20955 F511_30976 F511_43735 F511_43676 F511_09688
F511_27748 F511_41566 F511_39689 F511_10299 F511_31638 F511_04970 F511_03925 F511_08134 F511_31623 F511_14116 F511_28611 F511_24559 F511_23581 F511_20727 F511_19378 F511_36729 F511_41846 F511_28093 F511_42464 F511_43185 F511_16400 F511_34892 F511_32128 F511_31642 F511_16323
F511_43673 F511_29672 F511_37166 F511_39347 F511_27921 F511_09077 F511_42674 F511_20505 F511_25917 F511_33900 F511_20970 F511_22546 F511_14141 F511_42433 F511_29391 F511_01527 F511_20599 F511_44075 F511_19905 F511_35423 F511_37762 F511_21271 F511_40701 F511_37269 F511_30980
F511_33501 F511_35978 F511_16688 F511_15200 F511_23264 F511_27842 F511_00575 F511_15613 F511_38007 F511_39533 F511_16612 F511_34147 F511_26253 F511_19766 F511_37638 F511_43308 F511_01659 F511_19468 F511_42698 F511_22822 F511_43256 F511_07844 F511_36691 F511_29885 F511_23949
F511_19075 F511_04279 F511_17089 F511_28146 F511_38642 F511_02376 F511_25547 F511_19536 F511_29871 F511_38513 F511_39356 F511_36111 F511_28411 F511_14468 F511_42400 F511_21167 F511_36918 F511_16100 F511_41337 F511_21770 F511_42387 F511_17424 F511_35304 F511_02026 F511_26820
F511_04517 F511_16405 F511_31308 F511_15418 F511_37544 F511_46014 F511_38003 F511_33233 F511_26976 F511_17010 F511_11884 F511_20558 F511_31992 F511_20701 F511_42797 F511_10706 F511_43103 F511_24167 F511_21766 F511_34437 F511_32606 F511_19103 F511_18144 F511_44086 F511_38742
F511_04374 F511_34660 F511_06137 F511_17791 F511_22374 F511_36142 F511_33581 F511_26382 F511_43496 F511_23182 F511_16948 F511_30276 F511_26028 F511_16269 F511_24642 F511_34696 F511_40761 F511_27291 F511_34719 F511_43243 F511_24965 F511_27308 F511_36936 F511_42969 F511_15749
F511_37044 F511_43211 F511_42280 F511_19871 F511_28024 F511_19712 F511_42636 F511_31154 F511_45664 F511_38440 F511_31817 F511_06592 F511_21891 F511_43747 F511_32341 F511_08636 F511_14579 F511_17948 F511_14098 F511_42620 F511_42947 F511_18226 F511_29052 F511_02824 F511_25325
F511_04394 F511_15188 F511_27764 F511_25965 F511_09690 F511_43651 F511_21258 F511_42374 F511_33673 F511_15033 F511_11129 F511_06797 F511_23036 F511_37855 F511_35402 F511_21495 F511_28596 F511_31523 F511_43613 F511_14492 F511_07502 F511_41289 F511_20315 F511_35162 F511_37442
F511_09813 F511_16428 F511_18844 F511_20643 F511_26980 F511_17703 F511_31646 F511_35066 F511_32031 F511_39396 F511_20945 F511_10130 F511_33846 F511_04130 F511_14386 F511_27924 F511_30145 F511_38918 F511_09104 F511_35977 F511_23022 F511_43696 F511_15585 F511_34080 F511_07940
F511_42828 F511_24254 F511_35848 F511_29240 F511_16410 F511_41984 F511_17857 F511_24032 F511_30806 F511_36517 F511_28712 F511_25776 F511_07993 F511_44681 F511_24942 F511_28321 F511_37771 F511_13504 F511_21176 F511_17255 F511_45499 F511_33154 F511_42616 F511_41493 F511_19954
F511_19420 F511_11861 F511_24168 F511_30828 F511_21850 F511_15396 F511_17346 F511_32180 F511_43777 F511_03178 F511_37469 F511_28630 F511_27204 F511_16889 F511_12040 F511_42556 F511_26020 F511_42083 F511_21143 F511_18446 F511_01136 F511_18339 F511_24866 F511_09802 F511_24484
F511_07847 F511_17980 F511_24418 F511_39459 F511_39633 F511_45533 F511_06922 F511_20688 F511_44411 F511_43262 F511_37421 F511_19987 F511_42779 F511_16123 F511_15265 F511_25671 F511_04771 F511_39191 F511_03847 F511_28299 F511_27585 F511_36841 F511_28625 F511_04554 F511_05089
F511_34391 F511_10531 F511_29666 F511_34722 F511_31437 F511_23565 F511_35012 F511_37445 F511_47507 F511_29268 F511_43145 F511_12104 F511_12309 F511_41226 F511_07514 F511_23776 F511_17266 F511_04542 F511_27176 F511_42950 F511_37795 F511_42874 F511_13028 F511_29754 F511_11996
F511_37515 F511_35181 F511_38908 F511_10095 F511_36715 F511_41244 F511_18009 F511_14603 F511_42184 F511_23619 F511_28370 F511_23729 F511_38224 F511_19126 F511_36346 F511_26203 F511_24576 F511_04273 F511_34393 F511_46437 F511_34000 F511_39824 F511_14625 F511_41673 F511_09266
F511_24830 F511_23591 F511_24730 F511_38363 F511_36600 F511_03955 F511_25113 F511_28618 F511_28304 F511_24195 F511_35386 F511_42042 F511_25800 F511_36945 F511_25029 F511_35979 F511_17250 F511_42809 F511_43464 F511_11102 F511_28662 F511_16848 F511_29168 F511_24539 F511_37172
F511_15758 F511_33452 F511_40930 F511_39913 F511_12026 F511_24270 F511_43932 F511_04555 F511_15002 F511_42288 F511_25482 F511_05275 F511_30906 F511_00211 F511_03718 F511_01704 F511_08677 F511_37654 F511_37557 F511_03932 F511_12320 F511_40616 F511_23339 F511_44213 F511_12645
F511_42478 F511_09251 F511_42933 F511_42689 F511_11546 F511_45417 F511_12029 F511_41995 F511_41471 F511_43293 F511_37757 F511_32605 F511_16465 F511_43754 F511_24613 F511_03560 F511_09155 F511_23273 F511_21800 F511_28350 F511_09350 F511_25013 F511_14044 F511_39959 F511_14704
F511_40924 F511_10895 F511_16505 F511_40248 F511_20780 F511_09517 F511_44635 F511_38292 F511_38359 F511_18023 F511_26422 F511_24654 F511_39053 F511_39061 F511_41966 F511_18682 F511_39791 F511_34831 F511_35623 F511_29119 F511_26246 F511_43645 F511_39087 F511_32816 F511_09954
F511_40626 F511_23862 F511_40771 F511_39927 F511_30187 F511_40060 F511_08591 F511_23930 F511_40256 F511_27965 F511_20629 F511_38859 F511_43460 F511_23201 F511_08596 F511_09790 F511_26279 F511_23199 F511_30961 F511_19828 F511_26213 F511_22693 F511_24851 F511_36075 F511_04527
F511_41636 F511_36108 F511_42096 F511_09778 F511_10273 F511_09677 F511_29933 F511_12643 F511_27656 F511_46666 F511_41429 F511_26896 F511_36225 F511_08830 F511_42845 F511_22146 F511_31685 F511_08062 F511_38354 F511_29986 F511_30409 F511_43199 F511_33911 F511_12302 F511_20139
F511_18345 F511_30325 F511_17930 F511_29975 F511_14775 F511_15592 F511_42130 F511_31300 F511_33223 F511_07913 F511_25867 F511_35458 F511_16056 F511_08017 F511_39497 F511_34587 F511_03730 F511_18620 F511_25653 F511_42858 F511_42782 F511_20117 F511_44958 F511_46306 F511_20116
F511_07879 F511_03887 F511_37510 F511_45376 F511_38259 F511_26700 F511_11576 F511_27303 F511_20615 F511_16552 F511_41699 F511_23589 F511_05332 F511_31299 F511_24448 F511_33253 F511_42078 F511_36112 F511_05678 F511_29509 F511_43033 F511_38495 F511_46462 F511_31470 F511_42394
F511_33027 F511_16159 F511_03562 F511_37821 F511_24491 F511_39192 F511_32213 F511_32421 F511_41969 F511_11745 F511_09502 F511_32157 F511_03510 F511_19844 F511_24160 F511_36384 F511_25149 F511_06826 F511_20318 F511_17884 F511_37730 F511_22416 F511_26267 F511_26545 F511_24367
F511_15531 F511_42819 F511_30035 F511_25432 F511_06543 F511_24479 F511_22265 F511_34885 F511_09125 F511_33642 F511_44294 F511_32677 F511_34887 F511_32372 F511_45460 F511_19818 F511_25412 F511_00301 F511_35366 F511_06093 F511_26709 F511_39488 F511_15525 F511_10387 F511_28796
F511_09143 F511_35949 F511_28671 F511_36597 F511_45420 F511_18933 F511_31151 F511_34121 F511_40305 F511_11722 F511_33869 F511_44991 F511_32977 F511_18493 F511_37118 F511_25915 F511_38170 F511_12693 F511_11215 F511_26784 F511_15395 F511_14567 F511_38501 F511_47590 F511_37864
F511_30915 F511_15991 F511_12454 F511_11751 F511_38380 F511_44178 F511_34368 F511_29735 F511_32741 F511_42377 F511_20637 F511_32958 F511_37028 F511_22284 F511_21036 F511_12917 F511_16321 F511_34577 F511_10135 F511_10156 F511_03716 F511_42608 F511_40442 F511_41568 F511_12627
F511_22519 F511_02089 F511_43392 F511_07408 F511_38085 F511_34567 F511_43461 F511_09291 F511_36224 F511_41155 F511_32026 F511_34716 F511_43628 F511_40849 F511_22320 F511_03929 F511_16818 F511_01517 F511_47102 F511_33761 F511_30613 F511_19793 F511_33777 F511_27967 F511_22900
F511_24833 F511_37188 F511_28459 F511_20053 F511_06542 F511_11284 F511_28851 F511_27689 F511_34413 F511_18540 F511_19239 F511_26489 F511_30611 F511_35296 F511_37945 F511_32607 F511_20606 F511_09293 F511_20142 F511_27740 F511_10306 F511_42534 F511_19792 F511_33927 F511_13861
F511_39425 F511_38998 F511_08145 F511_36311 F511_40537 F511_12599 F511_07187 F511_21114 F511_46011 F511_29708 F511_19441 F511_10033 F511_33575 F511_36498 F511_15527 F511_06429 F511_12575 F511_21352 F511_08389 F511_14861 F511_14352 F511_44036 F511_15435 F511_41792 F511_10587
F511_20883 F511_44433 F511_18228 F511_32447 F511_30249 F511_01473 F511_07889 F511_28724 F511_09074 F511_41333 F511_06791 F511_09687 F511_32696 F511_36657 F511_35852 F511_12383 F511_18458 F511_32294 F511_16768 F511_23572 F511_37811 F511_14522 F511_23198 F511_21924 F511_40374
F511_29587 F511_39778 F511_15506 F511_47663 F511_21380 F511_09974 F511_29500 F511_42113 F511_36381 F511_19100 F511_20487 F511_33733 F511_16596 F511_33385 F511_04247 F511_33133 F511_46643 F511_00125 F511_03557 F511_28669 F511_40803 F511_35468 F511_38838 F511_07234 F511_36970
F511_05849 F511_06964 F511_33403 F511_44968 F511_41985 F511_34804 F511_30918 F511_05156 F511_26537 F511_22980 F511_42000 F511_40347 F511_05100 F511_36588 F511_37424 F511_25988 F511_09830 F511_41510 F511_35975 F511_33843 F511_44729 F511_12293 F511_34417 F511_12674 F511_15869
F511_29020 F511_42646 F511_35595 F511_37049 F511_28400 F511_19886 F511_45849 F511_33123 F511_14983 F511_09271 F511_35740 F511_34872 F511_31182 F511_33131 F511_24518 F511_34674 F511_41341 F511_10934 F511_22610 F511_44015 F511_23781 F511_21087 F511_35163 F511_41763 F511_29288
F511_43008 F511_24130 F511_09230 F511_26024 F511_29259 F511_33072 F511_41419 F511_21535 F511_24490 F511_14544 F511_28717 F511_13068 F511_42169 F511_06707 F511_38114 F511_34244 F511_35103 F511_18581 F511_32158 F511_15707 F511_12464 F511_19222 F511_16341 F511_34559 F511_19157
F511_20805 F511_43394 F511_43600 F511_41888 F511_24335 F511_42999 F511_41693 F511_25134 F511_23923 F511_35061 F511_02492 F511_09371 F511_19573 F511_38542 F511_39024 F511_11978 F511_17240 F511_46614 F511_11629 F511_26814 F511_12497 F511_17358 F511_11086 F511_29850 F511_19231
F511_32055 F511_21758 F511_38088 F511_17123 F511_35264 F511_35857 F511_39740 F511_14762 F511_32501 F511_06301 F511_43261 F511_40725 F511_34560 F511_34373 F511_04269 F511_43536 F511_40068 F511_35279 F511_34877 F511_37139 F511_31970 F511_18530 F511_15058 F511_15353 F511_25075
F511_01072 F511_45040 F511_29579 F511_30178 F511_27861 F511_42825 F511_35759 F511_13221 F511_21854 F511_29487 F511_42740 F511_13602 F511_36982 F511_36586 F511_23092 F511_06598 F511_09269 F511_14864 F511_39063 F511_25945 F511_35268 F511_42995 F511_13963 F511_29653 F511_45404
F511_32686 F511_19879 F511_36191 F511_29819 F511_12263 F511_09257 F511_27741 F511_13863 F511_21125 F511_13887 F511_09372 F511_09410 F511_19887 F511_30454 F511_21623 F511_17971 F511_26033 F511_41446 F511_42741 F511_20038 F511_32859 F511_20148 F511_41784 F511_38011 F511_44731
F511_35309 F511_45024 F511_09002 F511_45055 F511_37037 F511_46130 F511_34588 F511_29321 F511_40869 F511_39661 F511_27647 F511_10778 F511_15777 F511_09096 F511_42840 F511_28011 F511_36916 F511_24570 F511_35467 F511_33592 F511_10709 F511_41715 F511_29394 F511_16170 F511_42302
F511_13409 F511_43524 F511_36686 F511_18032 F511_11957 F511_17176 F511_20413 F511_15237 F511_30935 F511_39518 F511_34509 F511_28275 F511_34562 F511_07526 F511_27209 F511_07511 F511_41095 F511_11088 F511_29676 F511_41783 F511_35030

Regulon: F511_18783 targets
